LPS lipid A biosynthesis in Neobittarella massiliensis (ex Bilen et al. 2018)

Class: Bacterial outer membrane biogenesis. Proteins placed by automatic annotation (unreviewed entries).

Member: UDP-N-acetylglucosamine diphosphorylase (EC 2.7.7.23); glucosamine-1-phosphate N-acetyltransferase (EC 2.3.1.157). Genes: glmU (H8K20_12080, A0A8J6LZZ0)
  N-acetyl-alpha-D-glucosamine 1-phosphate + UTP + H(+) = UDP-N-acetyl-alpha-D-glucosamine + diphosphate [RHEA:13509]
  alpha-D-glucosamine 1-phosphate + acetyl-CoA = N-acetyl-alpha-D-glucosamine 1-phosphate + CoA + H(+) [RHEA:13725]
